Organism: Mobilitalea sibirica. Proteins placed by automatic annotation (unreviewed entries).

Sub-pathway: L-histidine from 5-phospho-alpha-D-ribose 1-diphosphate
Step 1 of 9: ATP phosphoribosyltransferase (EC 2.4.2.17). Genes: hisG (I5677_11130, A0A8J7H3G4)
  1-(5-phospho-beta-D-ribosyl)-ATP + diphosphate = 5-phospho-alpha-D-ribose 1-diphosphate + ATP [RHEA:18473]
Step 3 of 9: phosphoribosyl-AMP cyclohydrolase (EC 3.5.4.19); phosphoribosyl-ATP diphosphatase (EC 3.6.1.31). Genes: hisI (I5677_11150, A0A8J7HE08)
  1-(5-phospho-beta-D-ribosyl)-5'-AMP + H2O = 1-(5-phospho-beta-D-ribosyl)-5-[(5-phospho-beta-D-ribosylamino)methylideneamino]imidazole-4-carboxamide [RHEA:20049]
  1-(5-phospho-beta-D-ribosyl)-ATP + H2O = 1-(5-phospho-beta-D-ribosyl)-5'-AMP + diphosphate + H(+) [RHEA:22828]
Step 4 of 9: 1-(5-phosphoribosyl)-5-[(5-phosphoribosylamino)methylideneamino]imidazole-4-carboxamide isomerase (EC 5.3.1.16). Genes: hisA (I5677_11145, A0A8J7L022)
  1-(5-phospho-beta-D-ribosyl)-5-[(5-phospho-beta-D-ribosylamino)methylideneamino]imidazole-4-carboxamide = 5-[(5-phospho-1-deoxy-D-ribulos-1-ylimino)methylamino]-1-(5-phospho-beta-D-ribosyl)imidazole-4-carboxamide [RHEA:15469]
Step 5 of 9: imidazole glycerol-phosphate synthase (EC 4.3.2.10). Genes: hisF (I5677_02075, A0A8J7HBV9), hisF (I5677_14230, A0A8J7KX39)
  5-[(5-phospho-1-deoxy-D-ribulos-1-ylimino)methylamino]-1-(5-phospho-beta-D-ribosyl)imidazole-4-carboxamide + L-glutamine = D-erythro-1-(imidazol-4-yl)glycerol 3-phosphate + 5-amino-1-(5-phospho-beta-D-ribosyl)imidazole-4-carboxamide + L-glutamate + H(+) [RHEA:24793]
Step 5 of 9: imidazole glycerol-phosphate synthase (EC 4.3.2.10); glutaminase (EC 3.5.1.2). Genes: hisH (I5677_14225, A0A8J7H0P3), hisH (I5677_02070, A0A8J7KZ91)
  5-[(5-phospho-1-deoxy-D-ribulos-1-ylimino)methylamino]-1-(5-phospho-beta-D-ribosyl)imidazole-4-carboxamide + L-glutamine = D-erythro-1-(imidazol-4-yl)glycerol 3-phosphate + 5-amino-1-(5-phospho-beta-D-ribosyl)imidazole-4-carboxamide + L-glutamate + H(+) [RHEA:24793]
  L-glutamine + H2O = L-glutamate + NH4(+) [RHEA:15889]
Step 6 of 9: imidazoleglycerol-phosphate dehydratase (EC 4.2.1.19). Genes: hisB (I5677_11140, A0A8J7H389)
  D-erythro-1-(imidazol-4-yl)glycerol 3-phosphate = 3-(imidazol-4-yl)-2-oxopropyl phosphate + H2O [RHEA:11040]
Step 7 of 9: histidinol-phosphate transaminase (EC 2.6.1.9). Genes: hisC (I5677_05515, A0A8J7KZJ9)
  L-histidinol phosphate + 2-oxoglutarate = 3-(imidazol-4-yl)-2-oxopropyl phosphate + L-glutamate [RHEA:23744]
Step 8 of 9: histidinol-phosphatase (EC 3.1.3.15). Genes: I5677_04450 (A0A8J7HCR6)
  L-histidinol phosphate + H2O = L-histidinol + phosphate [RHEA:14465]
Step 9 of 9: histidinol dehydrogenase (EC 1.1.1.23). Genes: hisD (I5677_11135, A0A8J7H897)
  L-histidinol + 2 NAD(+) + H2O = L-histidine + 2 NADH + 3 H(+) [RHEA:20641]

Not placed at a step:
Other members. Genes: hisZ (I5677_11125, A0A8J7H3U3)

Pathway: L-histidine biosynthesis (amino-acid biosynthesis) in Mobilitalea sibirica.
